Glycerophospholipid metabolism in Bradyrhizobium hipponense

Class: Membrane lipid metabolism. Proteins placed by automatic annotation (unreviewed entries).

Member: glycerol-3-phosphate dehydrogenase [NAD(P)(+)] (EC 1.1.1.94); glycerol-3-phosphate dehydrogenase (NAD(+)) (EC 1.1.1.8). Genes: gpsA (FXV83_33955, A0A5S4YFW5)
  sn-glycerol 3-phosphate + NAD(+) = dihydroxyacetone phosphate + NADH + H(+) [RHEA:11092]
  sn-glycerol 3-phosphate + NADP(+) = dihydroxyacetone phosphate + NADPH + H(+) [RHEA:11096]
